Nucleotide metabolism

Organism: Vigna radiata
Source: Plant Reactome R-VRA-5655149; GO: nucleotide metabolic process (GO:0009117)

Inferred computationally, by protein orthology, from the curated rice pathway; names of forms and residue numbers follow that pathway's proteins.

Parent pathway: Metabolism and regulation
Child pathways:
- PRPP biosynthesis I
- Ureide biosynthesis

Participating genes (sub-pathways included) (9): LOC106759191, LOC106762451, LOC106768946, LOC106770791, LOC106772867, LOC106774083, LOC106776358, LOC106779663, LOC106780719